D-ribose degradation in Neospora caninum

Class: Carbohydrate metabolism. Proteins placed by automatic annotation (unreviewed entries).

Sub-pathway: D-ribose 5-phosphate from beta-D-ribopyranose
Step 2 of 2: ribokinase (EC 2.7.1.15). Genes: NCLIV_001280 (F0V7E7)
  D-ribose + ATP = D-ribose 5-phosphate + ADP + H(+) [RHEA:13697]
